AGORA2 Fusobacterium perfoetens ATCC 29250: Terpenoid backbone biosynthesis
Organism: Fusobacterium perfoetens ATCC 29250
11 reactions and 7 genes.

1. 1-deoxy-D-xylulose 5-phosphate synthase (DXPS), EC 4.1.3.37
   Glyceraldehyde 3-phosphate + H+ + Pyruvate → CO2 + 1-deoxy-D-xylulose 5-phosphate  (cytosol)
   Genes: dxs

2. 1-deoxy-D-xylulose reductoisomerase, reversible (DXPRIr), EC 1.1.1.267
   1-deoxy-D-xylulose 5-phosphate + H+ + NADPH ⇌ 2-C-methyl-D-erythritol 4-phosphate + NADP+  (cytosol)
   Genes: T364_RS0101770

3. 2-C-methyl-D-erythritol 4-phosphate cytidylyltransferase (MEPCT), EC 2.7.7.60
   2-C-methyl-D-erythritol 4-phosphate + CTP + H+ → 4-(cytidine 5-diphospho)-2-C-methyl-D-erythritol + Diphosphate  (cytosol)
   Genes: ispD

4. 4-(cytidine 5-diphospho)-2-C-methyl-D-erythritol kinase (CDPMEK), EC 2.7.1.148
   4-(cytidine 5-diphospho)-2-C-methyl-D-erythritol + ATP → 2-phospho-4-(cytidine 5-diphospho)-2-C-methyl-D-erythritol + ADP + H+  (cytosol)
   Genes: ispE

5. 2-C-methyl-D-erythritol 2,4-cyclodiphosphate synthase (MECDPS), EC 4.6.1.12
   2-phospho-4-(cytidine 5-diphospho)-2-C-methyl-D-erythritol → 2-C-methyl-D-erythritol 2,4-cyclodiphosphate + CMP  (cytosol)
   Genes: ispF

6. 2C-methyl-D-erythritol 2,4 cyclodiphosphate dehydratase (MECDPDH2), EC 1.17.7.1
   2-C-methyl-D-erythritol 2,4-cyclodiphosphate + NADH → 1-hydroxy-2-methyl-2-(E)-butenyl 4-diphosphate + H2O + NAD+  (cytosol)
   Genes: ispG

7. 1-hydroxy-2-methyl-2-(E)-butenyl 4-diphosphate reductase (dmpp) (DMPPS), EC 1.17.1.2
   1-hydroxy-2-methyl-2-(E)-butenyl 4-diphosphate + H+ + NADH → Dimethylallyl diphosphate + H2O + NAD+  (cytosol)

8. geranylgeranyltranstransferase (GGTT), EC 2.5.1.81
   2-trans,6-trans,10-trans-geranylgeranyl diphosphate(3-) + Isopentenyl diphosphate → all-trans-Pentaprenyl diphosphate + Diphosphate  (cytosol)
   Genes: T364_RS0104840

9. trans-pentaprenyltranstransferase (PPTT), EC 2.5.1.90
   Isopentenyl diphosphate + all-trans-Pentaprenyl diphosphate → all-trans-Hexaprenyl diphosphate + Diphosphate  (cytosol)
   Genes: T364_RS0104840

10. trans-hexaprenyltranstransferase (HEXTT), EC 2.5.1.30
   all-trans-Hexaprenyl diphosphate + Isopentenyl diphosphate → all-trans-Heptaprenyl diphosphate + Diphosphate  (cytosol)
   Genes: unknown gene and T364_RS0104840

11. all-trans-Heptaprenyltransferase (HETT), EC 2.5.1.90
   all-trans-Heptaprenyl diphosphate + Isopentenyl diphosphate → all-trans-Octaprenyl diphosphate + Diphosphate  (cytosol)